MapMan bin: Cellular respiration > tricarboxylic acid cycle > succinyl-CoA ligase heterodimer > subunit beta
Species: Carpinus fangiana
Database: MapMan bin assignment (PLAZA 5.0)
Identifier: 2.3.5.2
Parent bin: Cellular respiration > tricarboxylic acid cycle > succinyl-CoA ligase heterodimer

Genes assigned to this bin (1):
- Cfa021785
